One subsystem of 16bestgem Undaria pinnatifida, a genome-scale metabolic model of Undaria pinnatifida: 4 reactions and 15 genes.

reaction | equation | compartment | EC | gene rule | PMID
(S)-Malate hydro-lyase | (S)-malate <=> fumarate + H2O | cytosol | - | (UNPIN0104CG0160) or (UNPIN0567CG0080) or (UNPIN0046CG0330) | -
succinate dehydrogenase (ubiquinone) | an electron-transfer quinone + succinate <=> an electron-transfer quinol + fumarate | cytosol | - | (UNPIN0490CG0030) or (UNPIN1077CG0020) or (UNPIN0342CG0130) or (UNPIN0068CG0360) or (UNPIN0059CG0270) | -
(S)-malate:NAD+ oxidoreductase | (S)-malate + NAD+ <=> oxaloacetate + NADH + H+ | cytosol | - | (UNPIN0175CG0090) or (UNPIN0350CG0120 and UNPIN0111CG0020) or (UNPIN0032CG0130) or (UNPIN0136CG0270) or (UNPIN0111CG0020) or (UNPIN0350CG0120) | -
ATP:oxaloacetate carboxy-lyase (transphosphorylating) | oxaloacetate + ATP <=> CO2 + phosphoenolpyruvate + ADP | cytosol | - | (UNPIN0667CG0040) or (UNPIN1190CG0030) | -

Genes: UNPIN0104CG0160, UNPIN0567CG0080, UNPIN0046CG0330, UNPIN0175CG0090, UNPIN0350CG0120, UNPIN0111CG0020, UNPIN0032CG0130, UNPIN0136CG0270, UNPIN0667CG0040, UNPIN1190CG0030, UNPIN0490CG0030, UNPIN1077CG0020, UNPIN0342CG0130, UNPIN0068CG0360, UNPIN0059CG0270

Subsystem: superpathway of glyoxylate cycle and fatty acid degradation